phaeogem Halopteris paniculata: heparan sulfate biosynthesis
Organism: Halopteris paniculata
6 reactions and 14 genes.

1. 2.4.1.223-RXN
   UDP-N-acetyl-α-D-glucosamine + a 3-O-[β-D-GlcA-(1→3)-β-D-Gal-(1→3)-β-D-Gal-(1→4)-β-D-Xyl]-[core protein] → a 3-O-[α-D-GlcNAc-(1→4)-β-D-GlcA-(1→3)-β-D-Gal-(1→3)-β-D-Gal-(1→4)-β-D-Xyl]-[core protein] + H+ + UDP  (cytosol)
   Genes: (H_paniculata_contig3624_9607_1) or (H_paniculata_contig19139_4802_1)

2. N-acetylglucosaminyl-proteoglycan 4-beta-glucuronosyltransferase (2.4.1.225-RXN)
   UDP-α-D-glucuronate + a 3-O-[α-D-GlcNAc-(1→4)-β-D-GlcA-(1→3)-β-D-Gal-(1→3)-β-D-Gal-(1→4)-β-D-Xyl]-[core protein] → H+ + a 3-O-[β-D-GlcA-(1→3)-α-D-GlcNAc-(1→4)-β-D-GlcA-(1→3)-β-D-Gal-(1→3)-β-D-Gal-(1→4)-β-D-Xyl]-[core protein] + UDP  (cytosol)
   Genes: (H_paniculata_contig5507_12978_1) or (H_paniculata_contig8903_16788_1 and H_paniculata_contig13387_2114_1) or (H_paniculata_contig3624_9607_1) or (H_paniculata_contig12598_1626_1) or (H_paniculata_contig14602_2761_1 and H_paniculata_contig5507_12978_1) or (H_paniculata_contig5507_12978_1 and H_paniculata_contig12598_1626_1 and H_paniculata_contig8903_16788_1 and H_paniculata_contig13387_2114_1 and H_paniculata_contig14602_2761_1) or (H_paniculata_contig19139_4802_1)

3. UDP-N-acetyl-D-glucosamine:beta-D-glucuronosyl-(1->4)-N-acetyl-alpha-D-glucosaminyl-proteoglycan 4-alpha-N-acetylglucosaminyltransferase (2.4.1.224-RXN)
   UDP-N-acetyl-α-D-glucosamine + a 3-O-[β-D-GlcA-(1→3)-α-D-GlcNAc-(1→4)-β-D-GlcA-(1→3)-β-D-Gal-(1→3)-β-D-Gal-(1→4)-β-D-Xyl]-[core protein] → a 3-O-[α-D-GlcNAc-(1→4)-β-D-GlcA-(1→3)-α-D-GlcNAc-(1→4)-β-D-GlcA-(1→3)-β-D-Gal-(1→3)-β-D-Gal-(1→4)-β-D-Xyl]-[core protein] + UDP + H+  (cytosol)
   Genes: (H_paniculata_contig5507_12978_1) or (H_paniculata_contig8903_16788_1 and H_paniculata_contig13387_2114_1) or (H_paniculata_contig3624_9607_1) or (H_paniculata_contig12598_1626_1) or (H_paniculata_contig14602_2761_1 and H_paniculata_contig5507_12978_1) or (H_paniculata_contig5507_12978_1 and H_paniculata_contig12598_1626_1 and H_paniculata_contig8903_16788_1 and H_paniculata_contig13387_2114_1 and H_paniculata_contig14602_2761_1) or (H_paniculata_contig19139_4802_1)

4. [heparan sulfate]-glucosamine N-sulfotransferase (HEPARITIN-SULFOTRANSFERASE-RXN)
   3'-phosphoadenylyl-sulfate + a deacetylated heparosan-[core protein] → a heparan sulfate containing α-D-N-sulfoglucosamine + adenosine 3',5'-bisphosphate  (cytosol)
   Genes: H_paniculata_contig1824_4446_1

5. 3'-phosphoadenylyl-sulfate:[heparan sulfate]-glucosamine 3-sulfotransferase (2.8.2.23-RXN)
   a heparan sulfate containing α-D-N-sulfoglucosamine + 3'-phosphoadenylyl-sulfate → a [heparan sulfate] containing α-D-N-sulfoglucosamine 3-O-sulfate + adenosine 3',5'-bisphosphate + H+  (cytosol)
   Genes: (H_paniculata_contig3836_10047_1) or (H_paniculata_contig10772_488_1 and H_paniculata_contig22150_5870_1) or (H_paniculata_contig2787_7613_1)

6. 3'-phosphoadenylyl-sulfate:[heparan sulfate]-glucosamine 3-sulfotransferase (2.8.2.29-RXN)
   a heparan sulfate containing α-D-N-sulfoglucosamine + 3'-phosphoadenylyl-sulfate → a [heparan sulfate] containing α-D-N-sulfoglucosamine 3-O-sulfate + adenosine 3',5'-bisphosphate + H+  (cytosol)
   Genes: (H_paniculata_contig8062_16069_1) or (H_paniculata_contig3493_9305_1) or (H_paniculata_contig3493_9305_1 and H_paniculata_contig8062_16069_1)

Genes: H_paniculata_contig3624_9607_1, H_paniculata_contig19139_4802_1, H_paniculata_contig5507_12978_1, H_paniculata_contig8903_16788_1, H_paniculata_contig13387_2114_1, H_paniculata_contig12598_1626_1, H_paniculata_contig14602_2761_1, H_paniculata_contig3836_10047_1, H_paniculata_contig10772_488_1, H_paniculata_contig22150_5870_1, H_paniculata_contig2787_7613_1, H_paniculata_contig8062_16069_1, H_paniculata_contig3493_9305_1, H_paniculata_contig1824_4446_1